Poly-(R)-3-hydroxybutanoate biosynthesis in Microvirga aerophila

Class: Biopolymer metabolism. Proteins placed by automatic annotation (unreviewed entries).

Other members. Genes: phbC_2 (MAE02_49780, A0A512BZ99), MAE02_49790 (A0A512BZA0)
